Nicotine biosynthesis in Capsicum annuum

Class: Alkaloid biosynthesis. Proteins placed by automatic annotation (unreviewed entries).

Member: nicotinate-nucleotide diphosphorylase (carboxylating) (EC 2.4.2.19). Genes: T459_26716 (A0A2G2YBZ5)
  nicotinate beta-D-ribonucleotide + CO2 + diphosphate = quinolinate + 5-phospho-alpha-D-ribose 1-diphosphate + 2 H(+) [RHEA:12733]
Other members. Genes: T459_00914 (A0A1U8F4F7), T459_05764 (A0A1U8F7C4), T459_03483 (A0A1U8FG39), T459_04982 (A0A1U8FJC8), T459_05949 (A0A1U8FLR4), T459_04985 (A0A1U8FSG8), T459_05018 (A0A1U8FSQ0), T459_09647 (A0A1U8G8I4), T459_19035 (A0A2G2Z0L1), T459_19033 (A0A2G2Z0T6), T459_19037 (A0A2G2Z0W7), T459_20117 (A0A2G2Z402), T459_20678 (A0A2G2Z590), T459_16815 (A0A2G2Z9S1), T459_17226 (A0A2G2ZB54), T459_17227 (A0A2G2ZBC6), T459_13263 (A0A2G2ZS55), T459_05012 (A0A2G3A6L6), T459_05022 (A0A2G3A6M5), T459_05010 (A0A2G3A6N1), T459_05020 (A0A2G3A6P1), T459_05017 (A0A2G3A6P2), T459_05021 (A0A2G3A6R8), T459_05016 (A0A2G3A6T7), T459_05768 (A0A2G3A8T1), T459_05769 (A0A2G3A8T3), T459_05778 (A0A2G3A8U1), T459_05775 (A0A2G3A8U2), T459_05767 (A0A2G3A8V7), T459_05780 (A0A2G3A8V9), T459_05773 (A0A2G3A8X0), T459_05771 (A0A2G3A8X7), T459_05774 (A0A2G3A8Z2)
